Pathway: D-Amino acid metabolism - Strongylocentrotus purpuratus (purple sea urchin)
KEGG pathway spu00470
Organism: Strongylocentrotus purpuratus (purple sea urchin) (Eukaryotes > Animals > other Deuterostomes > Echinoderms)
The steps and any description are KEGG's general ones. This genome's genes are matched to them by orthology.
Class: Metabolism > Metabolism of other amino acids

Reactions
  cis-4-Hydroxy-D-proline => 1-Pyrroline-4-hydroxy-2-carboxylate. cis-4-Hydroxy-D-proline + Oxygen <=> 1-Pyrroline-4-hydroxy-2-carboxylate + Hydrogen peroxide (R04221, EC 1.4.3.3). Catalysed by D-amino-acid oxidase: 576222, 590228.
  D-Ornithine => 5-Amino-2-oxopentanoic acid. D-Ornithine + H2O + Oxygen <=> 5-Amino-2-oxopentanoic acid + Ammonia + Hydrogen peroxide (R02457, EC 1.4.3.3). Catalysed by D-amino-acid oxidase: 576222, 590228.
  D-Arginine => 5-Guanidino-2-oxopentanoate. D-Arginine + H2O + Oxygen <=> 5-Guanidino-2-oxopentanoate + Ammonia + Hydrogen peroxide (R02923, EC 1.4.3.3). Catalysed by D-amino-acid oxidase: 576222, 590228.
  D-Aspartate => Oxaloacetate. D-Aspartate + H2O + Oxygen <=> Oxaloacetate + Ammonia + Hydrogen peroxide (R00359, EC 1.4.3.1). Catalysed by D-aspartate oxidase: 582896, 590206.
  D-Glutamine => D-Glutamate. D-Glutamine + H2O <=> D-Glutamate + Ammonia (R01579, EC 3.5.1.2). Catalysed by glutaminase: 763697.
  D-Glutamate => 5-Oxo-D-proline. D-Glutamate <=> 5-Oxo-D-proline + H2O (R01583, EC 4.2.1.48). Catalysed by D-glutamate cyclase: dglucy (577417).
  L-Serine <=> D-Serine (R00589, EC 5.1.1.18). Catalysed by serine racemase: 105443552, 583979, srr (586391).
  D-Cysteine => Pyruvate. D-Cysteine + H2O <=> Hydrogen sulfide + Ammonia + Pyruvate (R01874, EC 4.4.1.15). Catalysed by D-cysteine desulfhydrase: 576624, 578025, 582492, 591789.
  D-Proline => 1-Pyrroline-2-carboxylate. D-Proline + Oxygen <=> 1-Pyrroline-2-carboxylate + Hydrogen peroxide (R02894, EC 1.4.3.3). Catalysed by D-amino-acid oxidase: 576222, 590228.

Compounds on the reference map, across all species
Pyruvate; L-Glutamate; 2-Oxoglutarate; Oxaloacetate; Glycine; L-Alanine; L-Lysine; L-Aspartate; L-Arginine; L-Glutamine; L-Serine; L-Methionine; L-Ornithine; L-Phenylalanine; Acetaldehyde; L-Cysteine; D-Alanine; Putrescine; L-Histidine; L-Proline; Phenylpyruvate; L-Threonine; D-Glutamate; D-Aspartate; 5-Aminopentanoate; 2,5-Dioxopentanoate; D-Ornithine; N-Acetyl-L-glutamate; LL-2,6-Diaminoheptanedioate; meso-2,6-Diaminoheptanedioate; UDP-N-acetylmuramoyl-L-alanyl-D-glutamate; D-Lysine; D-Serine; D-Proline; D-Arginine; D-Cysteine; D-Glutamine; D-Threonine; D-Methionine; D-Alanyl-D-alanine; 5-Amino-2-oxopentanoic acid; Hydroxyproline; 4-Methylthio-2-oxobutanoic acid; Bacitracin; Cadaverine; D-Lombricine; 5-Oxo-D-proline; D-Phenylalanine; N-Phospho-D-lombricine; 6-Amino-2-oxohexanoate; 2-Amino-4-oxopentanoic acid; cis-4-Hydroxy-D-proline; 1-Pyrroline-2-carboxylate; 5-Guanidino-2-oxopentanoate; 5-D-Glutamyl-D-glutamyl-peptide; (2R,4S)-2,4-Diaminopentanoate; O-D-Alanyl-poly(ribitol phosphate); 1-Pyrroline-4-hydroxy-2-carboxylate; D-Alanyl-alanyl-poly(glycerolphosphate); (2R,5S)-2,5-Diaminohexanoate; N-Acetyl-D-phenylalanine; 2-Amino-5-oxohexanoate; Linatine; 2-Oxo-4-hydroxy-5-aminovalerate; Pyrrole-2-carboxylate; D-Histidine; Staphylopine; (2S)-2-Amino-4-{[(1R)-1-carboxy-2-(1H-imidazol-4-yl)ethyl]amino}butanoate; N-Acetyl-D-glutamate

Related pathways
  Glycolysis / Gluconeogenesis; Citrate cycle (TCA cycle); Alanine, aspartate and glutamate metabolism; Glycine, serine and threonine metabolism; Cysteine and methionine metabolism; Lysine degradation; Arginine and proline metabolism; Histidine metabolism; Phenylalanine metabolism; Pyruvate metabolism
